Mismatch repair - Aeromonas caviae
KEGG pathway acav03430
Organism: Aeromonas caviae (Prokaryotes > Bacteria > other Gammaproteobacteria > Aeromonas)
Genes are placed on KEGG's reference pathway by orthology. The organism may not use every step.
Only part of this genome's gene assignments is listed here.
Class: Genetic Information Processing > Replication and repair

[Genes]
  VI35_08835: exodeoxyribonuclease I [K01141; EC 3.1.11.1]
  ligA (VI35_15315): NAD-dependent DNA ligase LigA [K01972; EC 6.5.1.2]
  VI35_15470: DNA polymerase III subunit alpha [K02337; EC 2.7.7.7]
  VI35_00010: DNA polymerase III subunit beta [K02338; EC 2.7.7.7]
  VI35_18400: DNA polymerase III subunit chi [K02339; EC 2.7.7.7]
  holA (VI35_05080): DNA polymerase III subunit delta [K02340; EC 2.7.7.7]
  holB (VI35_10835): DNA polymerase III subunit delta' [K02341; EC 2.7.7.7]
  VI35_06735: DNA polymerase III subunit epsilon [K02342; EC 2.7.7.7]
  VI35_17400: 3'-5' exonuclease [K02342; EC 2.7.7.7]
  VI35_10630: DNA polymerase III subunit gamma/tau [K02343; EC 2.7.7.7]
  VI35_17080: hypothetical protein [K02344; EC 2.7.7.7]
  VI35_08920: pyridoxamine 5-phosphate oxidase [K02345; EC 2.7.7.7]
  VI35_01670: single-stranded DNA-binding protein [K03111]
  mutS (VI35_18490): DNA mismatch repair protein MutS [K03555]
  VI35_16595: DNA mismatch repair endonuclease MutL [K03572]
  VI35_17925: DNA mismatch repair endonuclease MutH [K03573]
  VI35_09765: exodeoxyribonuclease VII large subunit [K03601; EC 3.1.11.6]
  VI35_20300: DNA helicase II [K03657; EC 5.6.2.4]
  VI35_05400: DNA adenine methylase [K06223; EC 2.1.1.72]
  VI35_04990: single-stranded-DNA-specific exonuclease RecJ [K07462; EC 3.1.-.-]
